Phospholipid biosynthesis in Pyrofollis japonicus YC29

Genome GCF_033097485.1 (Crenarchaeota); 4 of 8 orthologous groups present.

- CdsA, CDP-diglyceride synthetase (COG0575; EC 2.7.7.41): SBG41_RS07385 (WP_317894911.1, 168 aa)
  a 1,2-diacyl-sn-glycero-3-phosphate + CTP + H(+) = a CDP-1,2-diacyl-sn-glycerol + diphosphate
- Cls, Phosphatidylserine/phosphatidylglycerophosphate/cardiolipin synthase (COG1502; EC 2.7.8.8): SBG41_RS04250 (WP_317896309.1, 282 aa)
  a CDP-1,2-diacyl-sn-glycerol + L-serine = a 1,2-diacyl-sn-glycero-3-phospho-L-serine + CMP + H(+)
- PgsA, Phosphatidylglycerophosphate synthase (COG0558; EC 2.7.8.5): SBG41_RS04115 (WP_317896284.1, 195 aa), SBG41_RS07900 (WP_317895004.1, 216 aa)
  a CDP-1,2-diacyl-sn-glycerol + sn-glycerol 3-phosphate = a 1,2-diacyl-sn-glycero-3-phospho-(1'-sn-glycero-3'-phosphate) + CMP + H(+)
- PgpB, Membrane-associated phospholipid phosphatase (COG0671; EC 3.1.3.27): SBG41_RS05525 (WP_317894560.1, 287 aa)
  a 1,2-diacyl-sn-glycero-3-phospho-(1'-sn-glycero-3'-phosphate) + H2O = a 1,2-diacyl-sn-glycero-3-phospho-(1'-sn-glycerol) + phosphate
Not found in this genome: PlsB (COG2937), PlsC (COG0204), Psd (COG0688), PgpA (COG1267)
